Organism: Mus musculus (translated from human by orthology)

Regulation collected from pathway and interaction resources:
- Signalling regulators without a cited paper, each activates [this gene product]: Pak1 [Wang]

Target: Arhgap20
Identifier: Q6IFT4
Protein name: Rho GTPase-activating protein 20